Organism: Thiomicrospira cyclica ALM1. Proteins placed by automatic annotation (unreviewed entries).

Sub-pathway: spermidine from putrescine
Step 1 of 1: spermidine synthase (EC 2.5.1.16). Genes: speE (Thicy_0106, F6D951)
  S-adenosyl 3-(methylsulfanyl)propylamine + putrescine = S-methyl-5'-thioadenosine + spermidine + H(+) [RHEA:12721]

Pathway: spermidine biosynthesis (amine and polyamine biosynthesis) in Thiomicrospira cyclica ALM1.
